A KEGG organism pathway
Organism: Enterobacter dykesii (Prokaryotes > Bacteria > Enterobacteria > Enterobacter)
Projected from a reference pathway through KEGG orthologs, so not all of it need apply to this organism.

[Reaction sequence 1]
1) L-Glutamate => L-Glutamyl-tRNA(Glu). tRNA(Glu) + L-Glutamate + ATP <=> L-Glutamyl-tRNA(Glu) + Diphosphate + AMP (R05578, EC 6.1.1.17). Catalysed by glutamyl-tRNA synthetase: gltX (F0320_15520).
2) L-Glutamyl-tRNA(Glu) => (S)-4-Amino-5-oxopentanoate. L-Glutamyl-tRNA(Glu) + NADPH + H+ <=> (S)-4-Amino-5-oxopentanoate + tRNA(Glu) + NADP+ (R04109, EC 1.2.1.70). Catalysed by glutamyl-tRNA reductase: hemA (F0320_12445).
3) (S)-4-Amino-5-oxopentanoate => 5-Aminolevulinate. 5-Aminolevulinate <=> (S)-4-Amino-5-oxopentanoate (R02272, EC 5.4.3.8). Catalysed by glutamate-1-semialdehyde 2,1-aminomutase: hemL (F0320_03585).
4) 5-Aminolevulinate => Porphobilinogen. 2 5-Aminolevulinate <=> Porphobilinogen + 2 H2O (R00036, EC 4.2.1.24). Catalysed by porphobilinogen synthase: hemB (F0320_04245).
5) Porphobilinogen => Hydroxymethylbilane. 4 Porphobilinogen + H2O <=> Hydroxymethylbilane + 4 Ammonia (R00084, EC 2.5.1.61). Catalysed by hydroxymethylbilane synthase: hemC (F0320_20795).
6) Hydroxymethylbilane => Uroporphyrinogen III. Hydroxymethylbilane <=> Uroporphyrinogen III + H2O (R03165, EC 4.2.1.75). Catalysed by uroporphyrinogen-III synthase: hemD (F0320_20800).
7) Uroporphyrinogen III => Coproporphyrinogen III. Uroporphyrinogen III <=> Coproporphyrinogen III + 4 CO2 (R03197, EC 4.1.1.37). Catalysed by uroporphyrinogen decarboxylase: hemE (F0320_01010).
8) Coproporphyrinogen III => Protoporphyrinogen IX. Coproporphyrinogen III + Oxygen <=> Protoporphyrinogen IX + 2 CO2 + 2 H2O (R03220, EC 1.3.3.3). Catalysed by coproporphyrinogen III oxidase: hemF (F0320_15655). Alternatively: Coproporphyrinogen III + 2 S-Adenosyl-L-methionine <=> Protoporphyrinogen IX + 2 CO2 + 2 L-Methionine + 2 5'-Deoxyadenosine (R06895, EC 1.3.98.3). Catalysed by oxygen-independent coproporphyrinogen III oxidase: hemN (F0320_21470).
9) Protoporphyrinogen IX => Protoporphyrin. Protoporphyrinogen IX + 3 Quinone <=> Protoporphyrin + 3 Hydroquinone (R09489, EC 1.3.5.3). Catalysed by menaquinone-dependent protoporphyrinogen oxidase: hemG (F0320_20595).
10) Protoporphyrin => Heme. Protoporphyrin + Fe2+ <=> Heme + 2 H+ (R00310, EC 4.98.1.1). Catalysed by protoporphyrin/coproporphyrin ferrochelatase: hemH (F0320_04840).

[Reaction sequence 2]
1) L-Glutamyl-tRNA(Glu) => (S)-4-Amino-5-oxopentanoate. Reaction R04109 (hemA), as in step 2 of reaction sequence 1.
2) (S)-4-Amino-5-oxopentanoate => 5-Aminolevulinate. Reaction R02272 (hemL), as in step 3 of reaction sequence 1.
3) 5-Aminolevulinate => Porphobilinogen. Reaction R00036 (hemB), as in step 4 of reaction sequence 1.
4) Porphobilinogen => Hydroxymethylbilane. Reaction R00084 (hemC), as in step 5 of reaction sequence 1.
5) Hydroxymethylbilane => Uroporphyrinogen III. Reaction R03165 (hemD), as in step 6 of reaction sequence 1.
6) Uroporphyrinogen III => Precorrin 2. 2 S-Adenosyl-L-methionine + Uroporphyrinogen III <=> 2 S-Adenosyl-L-homocysteine + Precorrin 2 (R03194, EC 2.1.1.107). Catalysed by uroporphyrin-III C-methyltransferase / precorrin-2 dehydrogenase / sirohydrochlorin ferrochelatase: cysG (F0320_17215), cysG (F0320_19930); uroporphyrin-III C-methyltransferase: hemX (F0320_20805).
7) Precorrin 2 => Sirohydrochlorin. Precorrin 2 + NAD+ <=> Sirohydrochlorin + NADH + H+ (R03947, EC 1.3.1.76). Catalysed by uroporphyrin-III C-methyltransferase / precorrin-2 dehydrogenase / sirohydrochlorin ferrochelatase: cysG.
8) Sirohydrochlorin => Siroheme. Siroheme + 2 H+ <=> Fe2+ + Sirohydrochlorin (R02864, EC 4.99.1.4). Catalysed by uroporphyrin-III C-methyltransferase / precorrin-2 dehydrogenase / sirohydrochlorin ferrochelatase: cysG.

[Further reactions]
Cob(II)yrinate a,c diamide => Adenosyl cobyrinate a,c diamide. 2 ATP + 2 Cob(II)yrinate a,c diamide + [Reduced NADPH---hemoprotein reductase] <=> 2 Triphosphate + 2 Adenosyl cobyrinate a,c diamide + [Oxidized NADPH---hemoprotein reductase] (R12184, EC 2.5.1.17). Catalysed by cob(I)alamin adenosyltransferase: cobO (F0320_11975).
Coproporphyrin III => Fe-coproporphyrin III. Fe-coproporphyrin III + 2 H+ <=> Coproporphyrin III + Fe2+ (R11329, EC 4.99.1.9). Catalysed by protoporphyrin/coproporphyrin ferrochelatase: hemH.
Cob(I)yrinate a,c diamide => Adenosyl cobyrinate a,c diamide. Cob(I)yrinate a,c diamide + ATP <=> Adenosyl cobyrinate a,c diamide + Triphosphate (R05220, EC 2.5.1.17). Catalysed by cob(I)alamin adenosyltransferase: cobO.
Uroporphyrinogen I => Coproporphyrinogen I. Uroporphyrinogen I <=> Coproporphyrinogen I + 4 CO2 (R04972, EC 4.1.1.37). Catalysed by uroporphyrinogen decarboxylase: hemE.
Fe2+ => Fe3+. Oxygen + 4 Fe2+ + 4 H+ <=> 4 Fe3+ + 2 H2O (R00078, EC 1.16.3.1). Catalysed by bacterioferritin: bfr (F0320_19775).
Heme => Heme O. Heme + H2O + trans,trans-Farnesyl diphosphate <=> Heme O + Diphosphate (R07411, EC 2.5.1.141). Catalysed by heme o synthase: cyoE (F0320_04535).
Cob(I)alamin => Cobamide coenzyme. ATP + Cob(I)alamin <=> Triphosphate + Cobamide coenzyme (R01492, EC 2.5.1.17). Catalysed by cob(I)alamin adenosyltransferase: cobO.
Cobinamide => Adenosyl cobinamide. ATP + Cobinamide <=> Triphosphate + Adenosyl cobinamide (R07268, EC 2.5.1.17). Catalysed by cob(I)alamin adenosyltransferase: cobO.

Name of this pathway: Porphyrin metabolism - Enterobacter dykesii
KEGG pathway edy00860
Class: Metabolism > Metabolism of cofactors and vitamins

[Modules complete in this genome]
Heme biosynthesis, plants and bacteria, glutamate => heme (M00121)
Siroheme biosynthesis, glutamyl-tRNA => siroheme (M00846)
